Sucrose metabolism in Suipraeoptans intestinalis

Class: Glycan biosynthesis. Proteins placed by automatic annotation (unreviewed entries).

Other members. Genes: FYJ34_09630 (A0A6N7V1Q7)
